One subsystem of 480036.3 (emmamglass/ProbioticsAndWomensHealth), a genome-scale metabolic model of Nocardia blacklockiae: 13 reactions and 38 genes.
The model file names no subsystems; reactions are grouped by the subsystem or pathway that their identifiers have in BiGG, VMH, KEGG or MetaCyc, so a group may be only a fragment of its pathway.
The model names genes by KEGG entries, such as ntp:CRH09_37320. These are probably homologs, not this organism's own genes.

reaction | equation | compartment | EC | gene rule | PMID
Fructose-Bisphosphate Aldolase, Putative | Glyceraldehyde3-phosphate + Glycerone-phosphate ⇌ D-fructose-1,6-bisphosphate | cytosol | 4.1.2.13 | ntp:CRH09_37320 or ntp:CRH09_37920 or kal:KALB_4168 | -
Fructose-1,6-Bisphosphatase, Putative / D-Fructose-1,6-Bisphosphate 1-Phosphohydrolase, Putative / Fbpase, Putative | H2O + D-fructose-1,6-bisphosphate ⇌ D-fructose-6-phosphate + Phosphate | cytosol | 3.1.3.11 | ntp:CRH09_33825 or ntp:CRH09_18005 | -
Phosphofructokinase | ATP + D-fructose-6-phosphate ⇌ ADP + H+ + D-fructose-1,6-bisphosphate | cytosol | 2.7.1.11 | ntp:CRH09_28585 | -
GTP:2-phospho-L-lactate guanylyltransferase | (2S)-2-(phosphonatooxy)propanoate + GTP ⇌ PPi + lactyl-(2)-diphospho-(5')-guanosine | cytosol | 2.7.7.68 | ntp:CRH09_28310 | -
(2S)-Lactyl-2-Diphospho-5'-Guanosine:7,8-Didemethyl-8-Hydroxy-5-Deazariboflavin Lactylphosphotransferase | 7,8-didemethyl-8-hydroxy-5-deazariboflavin + lactyl-(2)-diphospho-(5')-guanosine → 10-[(2S,3S,4R)-5-{[(1S)-1-carboxylatoethyl phosphonato]oxy}-2,3,4-trihydroxypentyl]-8-hydroxy- 2,4-dioxo-2H,3H,4H,10H-pyrimido[4,5-b]quinolin-3-ide + GMP + H+ | cytosol | 2.7.8.28 | ntp:CRH09_32620 | -
L-glutamate:coenzyme F420-0 ligase (GDP-forming) | L-Glutamate + GTP + 10-[(2S,3S,4R)-5-{[(1S)-1-carboxylatoethyl phosphonato]oxy}-2,3,4-trihydroxypentyl]-8-hydroxy- 2,4-dioxo-2H,3H,4H,10H-pyrimido[4,5-b]quinolin-3-ide → Coenzyme F420-1 + Phosphate + GDP + H+ | cytosol | 6.3.2.31 | ntp:CRH09_32615 or rxy:Rxyl_0973 or rrd:RradSPS_0882 | -
L-glutamate:coenzyme F420-1 ligase (GDP-forming) | Coenzyme F420-1 + L-Glutamate + GTP → Phosphate + GDP + H+ + Coenzyme F420 | cytosol | 6.3.2.34 | ntp:CRH09_32615 or rxy:Rxyl_0973 or rrd:RradSPS_0882 | -
5,10-Methylenetetrahydromethanopterin:coenzyme-F420 oxidoreductase | Reduced coenzyme F420 + 5,10-Methylenetetrahydromethanopterin ⇌ Coenzyme F420 + 5-Methyl-H4MPT + H+ | cytosol | 1.5.98.2, 1.5.99.11 | gah:GAH_01105 or rfs:C1I64_01265 or nvr:FEJ81_01420 or salr:FQU85_03600 or svl:Strvi_3235 or nno:NONO_c58860 or sti:Sthe_2316 or aab:A4R43_15265 or agm:DCE93_00245 or mft:XA26_56620 or mfj:MFLOJ_08070 or mchi:AN480_04710 or halb:EKH57_01810 or mthn:4412656_00262 or mmar:MODMU_5441 or mjh:JH146_0139 or mka:MK0524 or celz:E5225_00855 or cet:B8281_01045 or actw:F7P10_02275 | -
5,10-methylenetetrahydromethanopterin:glycine hydroxymethyltransferase | H4MPT + L-Serine ⇌ H2O + Glycine + 5,10-Methylenetetrahydromethanopterin | cytosol | 2.1.2.-, 2.1.2.1 | ntp:CRH09_34040 or aji:C0Z10_10315 | -
RXN-2962 | S-(Hydroxymethyl)glutathione + NAD ⇌ S-Formylglutathione + NADH + H+ | cytosol | 1.-.-.-, 1.1.1.284 | brl:BZG35_12830 or msm:MSMEG_6616 | -
Formate dehydrogenase (NADP+) | NADP + Formate → NADPH + CO2 | cytosol | 1.17.1.10, 1.2.1.43 | gpi:GPICK_13835 | -
4-hydroxyphenylpyruvate:5-amino-6-(D-ribitylamino)uracil 4-hydroxybenzyltransferase | H2O + 2 S-Adenosyl-L-methionine + p-hydroxyphenylpyruvate + 4--1-D-Ribitylamino-5-aminouracil → Oxalate + NH3 + 2 L-Methionine + 3 H+ + 2 5'-Deoxyadenosine + 7,8-didemethyl-8-hydroxy-5-deazariboflavin | cytosol | 2.5.1.77 | ntp:CRH09_33525 | -
Coenzyme B:coenzyme M:methanophenazine oxidoreductase | CoM-S-S-CoB + Dihydromethanophenazine ⇌ HTP + Methanophenazine + CoM | cytosol | 1.8.98.1 | clk:CGC53_04455 | -

Genes: ntp:CRH09_37320, ntp:CRH09_37920, kal:KALB_4168, gah:GAH_01105, rfs:C1I64_01265, nvr:FEJ81_01420, salr:FQU85_03600, svl:Strvi_3235, nno:NONO_c58860, sti:Sthe_2316, aab:A4R43_15265, agm:DCE93_00245, mft:XA26_56620, mfj:MFLOJ_08070, mchi:AN480_04710, halb:EKH57_01810, mthn:4412656_00262, mmar:MODMU_5441, mjh:JH146_0139, mka:MK0524, celz:E5225_00855, cet:B8281_01045, actw:F7P10_02275, ntp:CRH09_33825, ntp:CRH09_18005, ntp:CRH09_32620, ntp:CRH09_28310, ntp:CRH09_34040, aji:C0Z10_10315, ntp:CRH09_32615, rxy:Rxyl_0973, rrd:RradSPS_0882, brl:BZG35_12830, msm:MSMEG_6616, ntp:CRH09_28585, gpi:GPICK_13835, ntp:CRH09_33525, clk:CGC53_04455

Subsystem: Methane metabolism